# Vesicle trafficking > clathrin coated vesicle machinery > accessory factor activities > adaptor protein *(ECA2)

Organism: Solanum tuberosum
Source: MapMan bin assignment (Mercator4 v7, UniTato)

Genes assigned to this bin (2):
- Soltu.DM.01G044110
- Soltu.DM.11G017030

Identifier: 22.5.6.2
Parent bin: Vesicle trafficking > clathrin coated vesicle machinery > accessory factor activities
